# Cell cycle organisation > cell cycle control > cyclin-dependent regulation > cyclin activities > cyclin (CYCC)

Organism: Oryza sativa Kitaake
Source: MapMan bin assignment (PLAZA 5.0)

Genes assigned to this bin (1):
- OsKitaake09g155700

Identifier: 13.1.1.1.3
Parent bin: Cell cycle organisation > cell cycle control > cyclin-dependent regulation > cyclin activities
